Lipid metabolism > sphingolipid biosynthesis > sphingolipid fatty acid 2-hydroxylase (FAH)
Helianthus annuus, MapMan bin assignment (PLAZA 5.0)

Identifier: 5.4.11
Parent bin: Lipid metabolism > sphingolipid biosynthesis

Genes assigned to this bin (1):
- HanXRQChr15g0480991
